Pathway: Arachidonic acid metabolism - Candida albicans
KEGG pathway cal00590
Organism: Candida albicans (Eukaryotes > Fungi > Ascomycetes > Pichiomycetes)
Projected from a reference pathway through KEGG orthologs, so not all of it need apply to this organism.
Class: Metabolism > Lipid metabolism

Reactions
  Phosphatidylcholine <=> Arachidonate. Phosphatidylcholine + H2O <=> 1-Acyl-sn-glycero-3-phosphocholine + Arachidonate (R01317, EC 3.1.1.4). Catalysed by TAG lipase / steryl ester hydrolase / phospholipase A2 / LPA acyltransferase: CaO19.5426 (CAALFM_C300400CA).
  Leukotriene A4 => Leukotriene B4. Leukotriene A4 + H2O <=> Leukotriene B4 (R03057, EC 3.3.2.6). Catalysed by leukotriene-A4 hydrolase: LKH1 (CAALFM_C110490WA).

Compounds on the reference map, across all species
Phosphatidylcholine; Arachidonate; Prostaglandin H2; Prostaglandin E2; Prostaglandin F2alpha; Prostaglandin D2; Leukotriene A4; Prostaglandin I2; Leukotriene B4; Leukotriene C4; Thromboxane A2; 20-Hydroxyleukotriene E4; 15-OxoETE; (5Z)-11alpha-Hydroxy-9,15-dioxoprostanoate; (5Z,13E)-11alpha-Hydroxy-9,15-dioxoprost-5,13-dienoate; (15S)-15-Hydroxy-5,8,11-cis-13-trans-eicosatetraenoate; (5Z,13E)-9alpha-Hydroxy-11,15-dioxoprosta-5,13-dienoate; 5(S)-HETE; 8(R)-HPETE; (5Z,13E)-6,9alpha-Epoxy-11alpha-hydroxy-15-oxoprosta-5,13-dienoate; 20-OH-Leukotriene B4; 5(S)-HPETE; 12-Keto-leukotriene B4; 20-COOH-Leukotriene B4; Leukotriene D4; Leukotriene E4; Prostaglandin A2; Prostaglandin B2; Prostaglandin C2; Prostaglandin G2; Prostaglandin J2; Delta-12-Prostaglandin J2; 11-epi-Prostaglandin F2alpha; 15-Keto-prostaglandin F2alpha; 6-Keto-prostaglandin F1alpha; 6-Keto-prostaglandin E1; Thromboxane B2; 11-Dehydro-thromboxane B2; 12(S)-HPETE; 15(S)-HPETE; Lipoxin A4; Lipoxin B4; Leukotriene F4; 9,11,15-Trihydroxy-prosta-5,13-dien-1-oic acid; 15-Deoxy-Delta12,14-PGJ2; 5-OxoETE; 20-HETE; 19(S)-HETE; 5,6-EET; 8,9-EET; 11,12-EET; 14,15-EET; 5,6-DHET; 8,9-DHET; 11,12-DHET; 14,15-DHET; 8(S)-HETE; 12(S)-HETE; 16(R)-HETE; 9(S)-HETE; 11(R)-HETE; 15H-11,12-EETA; 11,12,15-THETA; 2,3-Dinor-8-iso prostaglandin F2alpha; 2,3-Dinor-8-iso prostaglandin F1alpha; 12-OxoETE; Hepoxilin A3; Trioxilin A3; Hepoxilin B3; Trioxilin B3; 12(R)-HPETE; 11H-14,15-EETA; 11,14,15-THETA; 5,6-Epoxytetraene; 11(R)-HPETE; 9(S)-HPETE; 12(R)-HETE; 8(S)-HPETE; 8(R)-HETE

References
  Spector AA et al. Epoxyeicosatrienoic acids (EETs): metabolism and biochemical function. Prog Lipid Res 43:55-90 (2004) doi:10.1016/S0163-7827(03)00049-3
  Harman CA et al. Crystal structure of arachidonic acid bound to a mutant of prostaglandin endoperoxide H synthase-1 that forms predominantly 11-hydroperoxyeicosatetraenoic acid. J Biol Chem 279:42929-35 (2004) doi:10.1074/jbc.M403013200
  Poloyac SM et al. The effect of isoniazid on CYP2E1- and CYP4A-mediated hydroxylation of arachidonic acid in the rat liver and kidney. Drug Metab Dispos 32:727-33 (2004) doi:10.1124/dmd.32.7.727
  Chuang SS et al. CYP2U1, a novel human thymus- and brain-specific cytochrome P450, catalyzes omega- and (omega-1)-hydroxylation of fatty acids. J Biol Chem 279:6305-14 (2004) doi:10.1074/jbc.M311830200
  Sacerdoti D et al. Role of cytochrome P450-dependent arachidonic acid metabolites in liver physiology and pathophysiology. Prostaglandins Other Lipid Mediat 72:51-71 (2003) doi:10.1016/S1098-8823(03)00077-7
  Pfister SL et al. Rabbit aorta converts 15-HPETE to trihydroxyeicosatrienoic acids: potential role of cytochrome P450. Arch Biochem Biophys 420:142-52 (2003) doi:10.1016/j.abb.2003.09.026
  Fleming I. Cytochrome p450 and vascular homeostasis. Circ Res 89:753-62 (2001) doi:10.1161/hh2101.099268
  Qu W et al. Cytochrome P450 CYP2J9, a new mouse arachidonic acid omega-1 hydroxylase predominantly expressed in brain. J Biol Chem 276:25467-79 (2001) doi:10.1074/jbc.M100545200
  Tsao CC et al. CYP2C40, a unique arachidonic acid 16-hydroxylase, is the major CYP2C in murine intestinal tract. Mol Pharmacol 58:279-87 (2000) doi:10.1124/mol.58.2.279
  Pfister SL et al. Identification of the 11,14,15- and 11,12, 15-trihydroxyeicosatrienoic acids as endothelium-derived relaxing factors of rabbit aorta. J Biol Chem 273:30879-87 (1998) PMID:9812980
